Organism: Homo sapiens

Predicted complexes listed under this subunit:
FOSL2, [this subunit] [hu.MAP2]
NFE2L1, [this subunit], MAFF [hu.MAP2]
NFE2L1, RTL6, [this subunit], MAFF [hu.MAP2]
NFE2L1, [this subunit], MAFF, NFE2L3 [hu.MAP]
NFE2L1, NFE2L2, [this subunit], MAFF, NFE2L3 [hu.MAP2]
NFE2L1, NFE2L2, RTL6, [this subunit], MAFF, NFE2L3 [hu.MAP]
MAFG, MAFK, NFE2L1, NFE2L2, [this subunit], MAFF, NFE2L3 [hu.MAP3]

Subunit: BACH2